Organism: Aquilegia oxysepala
Source: MapMan bin assignment (PLAZA 5.0)

Genes assigned to this bin (12):
Aqoxy1G01304 Aqoxy1G04293 Aqoxy2G03098 Aqoxy3G00303 Aqoxy3G01341 Aqoxy3G01744 Aqoxy3G03799 Aqoxy4G02098 Aqoxy4G02103 Aqoxy4G02295 Aqoxy7G02811 Aqoxy7G03177

MapMan bin: RNA biosynthesis > transcriptional regulation > C2C2 transcription factor superfamily > transcription factor (BBX-CO)
Identifier: 15.5.1.2
Parent bin: RNA biosynthesis > transcriptional regulation > C2C2 transcription factor superfamily
